Organism: Siccibacter turicensis. Proteins placed by automatic annotation (unreviewed entries).

Sub-pathway: 1,4-dihydroxy-2-naphthoate from chorismate
Step 2 of 7: 2-succinyl-5-enolpyruvyl-6-hydroxy-3-cyclohexene-1-carboxylic-acid synthase (EC 2.2.1.9). Genes: menD (C7G83_11000, A0A2P8VJD8)
  isochorismate + 2-oxoglutarate + H(+) = 5-enolpyruvoyl-6-hydroxy-2-succinyl-cyclohex-3-ene-1-carboxylate + CO2 [RHEA:25593]
Step 3 of 7: 2-succinyl-6-hydroxy-2,4-cyclohexadiene-1-carboxylate synthase (EC 4.2.99.20). Genes: menH (C7G83_11005, A0A2P8VJC5)
  5-enolpyruvoyl-6-hydroxy-2-succinyl-cyclohex-3-ene-1-carboxylate = (1R,6R)-6-hydroxy-2-succinyl-cyclohexa-2,4-diene-1-carboxylate + pyruvate [RHEA:25597]
Step 4 of 7: o-succinylbenzoate synthase (EC 4.2.1.113). Genes: menC (C7G83_11015, A0A2P8VJB4)
  (1R,6R)-6-hydroxy-2-succinyl-cyclohexa-2,4-diene-1-carboxylate = 2-succinylbenzoate + H2O [RHEA:10196]
Step 6 of 7: 1,4-dihydroxy-2-naphthoyl-CoA synthase (EC 4.1.3.36). Genes: menB (C7G83_11010, A0A2P8VKQ1)
  2-succinylbenzoyl-CoA + H(+) = 1,4-dihydroxy-2-naphthoyl-CoA + H2O [RHEA:26562]

Pathway: 1,4-dihydroxy-2-naphthoate biosynthesis (quinol/quinone metabolism) in Siccibacter turicensis.
